A KEGG organism pathway
Organism: Tupaia chinensis (Chinese tree shrew) (Eukaryotes > Animals > Mammals > Scandentia)
Genes are placed on KEGG's reference pathway by orthology. The organism may not use every step.

Interactions and regulation (reference wiring, genes placed by orthology)
  SP1 binds ZBTB17.
  LYL1 binds TCF3.
  SPI1 induces expression of CD14, ITGAM and FCGR1A.
  RXRA/RXRB/RXRG binds PPARG.
  SIN3A binds NCOR1.
  NFKBIZ binds NFKB1/RELA.

Genes
  HPGD (102495551): hydroxyprostaglandin dehydrogenase 15-(NAD) [K00069; EC 1.1.1.141]
  FUT8 (102482164): fucosyltransferase 8 [K00717; EC 2.4.1.68]
  ELANE (102488298): neutrophil elastase [K01327; EC 3.4.21.37]
  PLAT (102468654): plasminogen activator, tissue type [K01343; EC 3.4.21.68]
  PLAU (102472140): plasminogen activator, urokinase [K01348; EC 3.4.21.73]
  102472210: mast cell protease 3 [K01353; EC 3.4.21.79]
  102473071: duodenase-1 [K01353; EC 3.4.21.79]
  102491528: mast cell protease 3 [K01353; EC 3.4.21.79]
  102492779: transmembrane protease serine 9 [K01353; EC 3.4.21.79]
  MMP3 (102489067): stromelysin-1 [K01394; EC 3.4.24.17]
  MMP9 (102487885): matrix metallopeptidase 9 [K01403; EC 3.4.24.35]
  WNT16 (102497530): Wnt family member 16 [K01558]
  BAX (102471776): BCL2 associated X, apoptosis regulator [K02159]
  BCL2A1 (102485234): BCL2 related protein A1 [K02162]
  CDK9 (102480019): cyclin dependent kinase 9 [K02211; EC 2.7.11.22, 2.7.11.23]
  NFKB1 (102487413): nuclear factor kappa B subunit 1 [K02580]
  NGFR (102498614): nerve growth factor receptor [K02583]
  PER2 (102476055): period circadian protein 2 [K02633]
  CD40 (102489413): CD40 molecule [K03160]
  TRAF1 (102493987): TNF receptor associated factor 1 [K03172]
  NTRK1 (102485200): neurotrophic receptor tyrosine kinase 1 [K03176; EC 2.7.10.1]
  ETV7 (102480815): ETS variant 7 [K03211]
  ETV6 (102494057): ETS variant 6 [K03211]
  POLK (102479454): DNA polymerase kappa [K03511; EC 2.7.7.7]
  PDGFA (102499235): platelet derived growth factor subunit A [K04359]
  ELK4 (102473755): ELK4, ETS transcription factor [K04376]
  MYC (102501999): v-myc avian myelocytomatosis viral oncogene homolog [K04377]
  IL1R2 (102491995): interleukin 1 receptor type 2 [K04387]
  TGFBR2 (102486518): transforming growth factor beta receptor 2 [K04388; EC 2.7.11.30]
  CD14 (102502997): CD14 molecule [K04391]
  GADD45B (102476523): growth arrest and DNA damage inducible beta [K04402]
  GADD45G (102496861): growth arrest and DNA damage inducible gamma [K04402]
  GADD45A (102502813): growth arrest and DNA damage inducible alpha [K04402]
  TP53 (102503238): tumor protein p53 [K04451]
  DDIT3 (102500216): DNA damage inducible transcript 3 [K04452]
  MAX (102480187): MYC associated factor X [K04453]
  MEF2C (102499043): myocyte enhancer factor 2C [K04454]
  BCL2L1 (102486626): BCL2 like 1 [K04570]
  NCOR1 (102486196): nuclear receptor corepressor 1 [K04650]
  SMAD1 (102492355): SMAD family member 1 [K04676]
  SP1 (102473003): Sp1 transcription factor [K04684]
  ATM (102502093): ATM serine/threonine kinase [K04728; EC 2.7.11.1]
  RELA (102490451): RELA proto-oncogene, NF-kB subunit [K04735]
  IL2RB (102467660): interleukin 2 receptor subunit beta [K05069]
  IGF1R (102473496): insulin like growth factor 1 receptor [K05087; EC 2.7.10.1]
  CSF1R (102491581): colony stimulating factor 1 receptor [K05090; EC 2.7.10.1]
  FLT3 (106733545): fms related tyrosine kinase 3 [K05092; EC 2.7.10.1]
  FLT1 (102480253): fms related tyrosine kinase 1 [K05096; EC 2.7.10.1]
  MET (102485847): MET proto-oncogene, receptor tyrosine kinase [K05099; EC 2.7.10.1]
  102479432: glutamate receptor 3-like [K05199]
  102494162: defensin, alpha [K05230]
  102494573: defensin, alpha [K05230]
  Defensin-5 (102498707): uncharacterized LOC102498707 [K05230]
  Defensin-7 (102499971): uncharacterized LOC102499971 [K05230]
  102490996: interleukin 6 [K05405]
  IL6 (102496137): interleukin-6 [K05405]
  106733357: interleukin 6 [K05405]
  106733358: interleukin 6 [K05405]
  106733575: interleukin 6 [K05405]
  106733746: interleukin 6 [K05405]
  106734037: interleukin 6 [K05405]
  106734038: interleukin 6 [K05405]
  106734039: interleukin 6 [K05405]
  CD86 (102478707): CD86 molecule [K05413]
  CSF2 (102498758): colony stimulating factor 2 [K05427]
  IGF1 (102490248): insulin like growth factor 1 [K05459]
  PTK2 (102483369): protein tyrosine kinase 2 [K05725; EC 2.7.10.2]
  PTCRA (102491565): pre T-cell antigen receptor alpha [K06056]
  HDAC1 (102468100): histone deacetylase 1 [K06067; EC 3.5.1.98]
  HDAC2 (102503291): histone deacetylase 2 [K06067; EC 3.5.1.98]
  ITGAM (102483623): integrin subunit alpha M [K06461]
  FCGR1A (102492164): high affinity immunoglobulin gamma Fc receptor I [K06498]
  PROM1 (102500119): prominin 1 [K06532]
  TSPAN7 (102473792): tetraspanin-7 [K06571]
  ITGB7 (102469446): integrin subunit beta 7 [K06590]
  CDKN2C (102484147): cyclin dependent kinase inhibitor 2C [K06622]
  CDKN1B (102501235): cyclin dependent kinase inhibitor 1B [K06624]
  CDKN1A (102490159): cyclin dependent kinase inhibitor 1A [K06625]
  CCNA2 (102475396): cyclin A2 [K06627]
  CCNA1 (102489925): cyclin A1 [K06627]
  MDM2 (102473924): MDM2 proto-oncogene [K06643; EC 2.3.2.27]
  102473679: uncharacterized LOC102473679 [K06856]
  102498935: uncharacterized LOC102498935 [K06856]
  106733485: uncharacterized LOC106733485 [K06856]
  FOXO1 (102489658): forkhead box O1 [K07201]
  HHEX (102493100): hematopoietically expressed homeobox [K08024]
  RUNX1 (102496134): runt-related transcription factor 1 [K08367]
  RXRA (102470277): retinoid X receptor alpha [K08524]
  RXRB (102495243): retinoid X receptor beta [K08525]
  RXRG (102478064): retinoid X receptor gamma [K08526]
  RARA (102498662): retinoic acid receptor alpha [K08527]
  PPARG (102495121): peroxisome proliferator activated receptor gamma [K08530]
  NR4A3 (102488093): nuclear receptor subfamily 4 group A member 3 [K08559]
  CDK14 (102500316): cyclin dependent kinase 14 [K08821; EC 2.7.11.22]
  BMP2K (102475916): BMP2 inducible kinase [K08854; EC 2.7.11.1]
  ATF1 (102475802): activating transcription factor 1 [K09053]
  TCF3 (102473035): transcription factor 3 [K09063]
  TFE3 (102492524): transcription factor binding to IGHM enhancer 3 [K09105]
  MYCN (102471178): v-myc avian myelocytomatosis viral oncogene neuroblastoma derived homolog [K09109]
  KMT2A (102473382): lysine methyltransferase 2A [K09186; EC 2.1.1.354]
  WT1 (102488718): Wilms tumor 1 [K09234]
  REL (102489095): REL proto-oncogene, NF-kB subunit [K09254]
  RUNX2 (102494351): runt related transcription factor 2 [K09278]
  PAX8 (102490939): paired box 8 [K09293]
  ZEB1 (102482577): zinc finger E-box binding homeobox 1 [K09299]
  TLX1 (102495290): T-cell leukemia homeobox 1 [K09340]
  PBX1 (102476678): PBX homeobox 1 [K09355]
  PAX3 (102472142): paired box 3 [K09381]
  PAX7 (102475036): paired box 7 [K09381]
  PAX5 (102495240): paired box 5 [K09383]
  ETV1 (102489781): ETS variant 1 [K09431]
  ERG (102502908): ERG, ETS transcription factor [K09435]
  FLI1 (102488532): Fli-1 proto-oncogene, ETS transcription factor [K09436]
  FEV (102481570): FEV, ETS transcription factor [K09437]
  SPI1 (102475013): Spi-1 proto-oncogene [K09438]
  MITF (102496638): melanogenesis associated transcription factor [K09455]
  TMPRSS2 (102498265): transmembrane protease, serine 2 [K09633; EC 3.4.21.122]
  CXCL8 (102471344): C-X-C motif chemokine ligand 8 [K10030]
  CEBPD (102501015): CCAAT/enhancer binding protein delta [K10048]
  CEBPE (102478255): CCAAT/enhancer binding protein epsilon [K10051]
  RUNX1T1 (102487489): CBFA2/RNUX1 translocation partner 1 [K10053]
  PML (102474405): E3 SUMO-protein ligase PML [K10054; EC 2.3.2.-]
  ZBTB16 (102501823): zinc finger and BTB domain containing 16 [K10055]
  JUP (102484647): junction plakoglobin [K10056]
  IGFBP3 (102477021): insulin like growth factor binding protein 3 [K10138]
  DDB2 (102472614): damage specific DNA binding protein 2 [K10140]
  CCND2 (102479902): cyclin D2 [K10151]
  ZBTB17 (102490133): zinc finger and BTB domain containing 17 [K10500]
  102468690: T cell receptor alpha chain V region [K10784]
  102478258: T cell receptor alpha chain V region [K10784]
  102498024: T cell receptor alpha chain V region [K10784]
  102481630: T-cell receptor beta chain V region [K10785]
  102483735: T-cell receptor beta chain V region [K10785]
  102485402: T-cell receptor beta chain V region [K10785]
  102486266: T-cell receptor beta chain V region [K10785]
  MPO (102501858): myeloperoxidase [K10789; EC 1.11.2.2]
  102470384: histone H3 [K11253]
  102471222: histone H3 [K11253]
  H3-4 (102472375): histone H3 [K11253]
  102473658: histone H3 [K11253]
  102478771: histone H3 [K11253]
  102479950: histone H3 [K11253]
  102481436: histone H3 [K11253]
  102481511: histone H3 [K11253]
  102483251: histone H3 [K11253]
  102487507: histone H3 [K11253]
  102488493: histone H3 [K11253]
  102490487: histone H3 [K11253]
  H3Y2 (102492403): histone H3 [K11253]
  H3-3A (102492885): H3 histone, family 3A [K11253]
  102495673: histone H3 [K11253]
  106733120: histone H3 [K11253]
  106736315: histone H3 [K11253]
  SUPT3H (102470130): SPT3 homolog, SAGA and STAGA complex component [K11313]
  NSD2 (102501548): nuclear receptor binding SET domain protein 2 [K11424; EC 2.1.1.357]
  DOT1L (102494943): DOT1 like histone lysine methyltransferase [K11427; EC 2.1.1.360]
  KDM6A (102487244): lysine demethylase 6A [K11447; EC 1.14.11.68]
  102494740: lysine-specific demethylase 6A-like [K11447; EC 1.14.11.68]
  JMJD1C (102476906): jumonji domain-containing protein 1C [K11449; EC 1.14.11.-]
  BMI1 (102481741): polycomb group RING finger protein 4 [K11459]
  SIN3A (102500633): SIN3 transcription regulator family member A [K11644]
  DDX5 (102503342): DEAD-box helicase 5 [K12823; EC 5.6.2.7]
  FUS (102485712): RNA-binding protein FUS [K13098]
  PRCC (102473846): proline-rich protein PRCC [K13105]
  EWSR1 (102489465): RNA-binding protein EWS [K13209]
  BAK1 (102476690): BCL2 antagonist/killer 1 [K14021]
  NFKBIZ (102489007): NFKB inhibitor zeta [K14242]
  TAF15 (102478024): TATA-box binding protein associated factor 15 [K14651]
  MEN1 (102475076): menin 1 [K14970]
  AFF1 (102473626): AF4/FMR2 family member 1 [K15184]
  MLLT1 (102473843): MLLT1, super elongation complex subunit [K15187]
  MLLT3 (102497166): MLLT3, super elongation complex subunit [K15187]
  CCNT2 (102476227): cyclin T2 [K15188]
  CCNT1 (102503104): cyclin T1 [K15188]
  SLC45A3 (102474450): solute carrier family 45 member 3 [K15379]
  ARNT2 (102489694): aryl hydrocarbon receptor nuclear translocator 2 [K15589]
  ETV4 (102476340): ETS variant 4 [K15592]
  ETV5 (102479343): ETS variant 5 [K15593]
  LYL1 (102472635): LYL1, basic helix-loop-helix family member [K15604]
  KLF3 (102494087): Kruppel like factor 3 [K15605]
  TLX3 (102497377): T-cell leukemia homeobox 3 [K15607]
  PBX3 (102481697): PBX homeobox 3 [K15610]
  LMO2 (102484704): rhombotin-2 [K15612]
  MEIS1 (102491334): Meis homeobox 1 [K15613]
  SIX1 (102484689): SIX homeobox 1 [K15614]
  SIX4 (102481634): SIX homeobox 4 [K15615]
  EYA1 (102492448): EYA transcriptional coactivator and phosphatase 1 [K15616; EC 3.1.3.48]
  LDB1 (102492411): LIM domain-binding protein 1 [K15617]
  BCL6 (102492876): B-cell CLL/lymphoma 6 [K15618]
  SPINT1 (102473206): serine peptidase inhibitor, Kunitz type 1 [K15619]
  BAIAP3 (102477528): BAI1-associated protein 3 [K15621]
  MLF1 (102472554): myeloid leukemia factor 1 [K15622]
  102485456: protein SSXT [K15623]
  102479288: protein SSX [K15624]
  NUPR1 (102493226): nuclear protein 1, transcriptional regulator [K15626]
  ASPSCR1 (102485406): tether containing UBX domain for GLUT4 [K15627]
  BIRC2 (102493795): baculoviral IAP repeat containing 2 [K16060]
  BIRC3 (102494213): baculoviral IAP repeat containing 3 [K16060]
  ID2 (102499809): inhibitor of DNA binding 2, HLH protein [K17693]
  DUSP6 (102503417): dual specificity phosphatase 6 [K21946; EC 3.1.3.16, 3.1.3.48]
  HOXA9 (102494266): homeobox A9 [K21950]
  HOXA11 (102498946): homeobox A11 [K21951]
  BCL11B (102497751): B-cell CLL/lymphoma 11B [K22046]

Name of this pathway: Transcriptional misregulation in cancer - Tupaia chinensis (Chinese tree shrew)
KEGG pathway tup05202
Class: Human Diseases > Cancer: overview
